MapMan bin: Polyamine metabolism > spermidine biosynthesis > S-adenosyl methionine decarboxylase
Species: Lolium perenne
Database: MapMan bin assignment (PLAZA 5.0)
Identifier: 8.2.1
Parent bin: Polyamine metabolism > spermidine biosynthesis

Genes assigned to this bin (3):
- V3.Lp_chr2_0G17548
- V3.Lp_chr5_0G13234
- V3.Lp_chr6_0G11728
